AGORA2 Aeromicrobium massiliense JC14: Glycolysis/gluconeogenesis
Organism: Aeromicrobium massiliense JC14
22 reactions and 24 genes.

reaction | equation | compartment | EC | gene rule | PMID
alcohol dehydrogenase (ethanol) | Ethanol + NAD+ <=> Acetaldehyde + H+ + NADH | cytosol | 1.1.1.1, 1.1.1.71 | HGAM_RS01305 or HGAM_RS12770 or HGAM_RS14375 or HGAM_RS09170 or HGAM_RS07710 | -
Aldehyde Dehydrogenase (Acetaldehyde, NAD) | Acetaldehyde + H2O + NAD+ => Acetate + 2 H+ + NADH | cytosol | 1.2.1.3, 1.2.1.5 | HGAM_RS06690 or HGAM_RS06960 or HGAM_RS01625 | -
Acetyl Coenzyme A Synthetase | Acetate + ATP + CoA => Acetyl-CoA + AMP + Diphosphate | cytosol | 6.2.1.1 | HGAM_RS05305 | -
Enolase | D-Glycerate 2-phosphate <=> H2O + Phosphoenolpyruvate | cytosol | 4.2.1.11 | HGAM_RS07510 | -
Pyruvate Kinase | ADP + H+ + Phosphoenolpyruvate => ATP + Pyruvate | cytosol | 2.7.1.40 | HGAM_RS15605 | -
aldose 1-epimerase (glucose), reversible | beta D-glucose <=> D-glucose | cytosol | 5.1.3.3 | HGAM_RS05550 | -
Hexokinase (D-Glucose:ATP) | ATP + D-glucose => ADP + D-Glucose 6-phosphate + H+ | cytosol | 2.7.1.1, 2.7.1.2 | - | -
alpha-D-Glucose 6-phosphate ketol-isomerase | D-Glucose 6-phosphate <=> beta-D-glucose 6-phosphate | cytosol | 5.3.1.9 | HGAM_RS11325 | -
beta-D-Glucose 6-phosphate ketol-isomerase | beta-D-glucose 6-phosphate <=> D-Fructose 6-phosphate | cytosol | 5.3.1.9 | HGAM_RS11325 | -
Phosphofructokinase | ATP + D-Fructose 6-phosphate => ADP + D-Fructose 1,6-bisphosphate + H+ | cytosol | 2.7.1.11 | HGAM_RS04050 | -
Fructose-Bisphosphate Aldolase | D-Fructose 1,6-bisphosphate <=> Dihydroxyacetone phosphate + Glyceraldehyde 3-phosphate | cytosol | 4.1.2.13 | HGAM_RS05585 | -
Triose-Phosphate Isomerase | Dihydroxyacetone phosphate <=> Glyceraldehyde 3-phosphate | cytosol | 5.3.1.1 | HGAM_RS11295 | -
Glyceraldehyde-3-Phosphate Dehydrogenase | Glyceraldehyde 3-phosphate + NAD+ + phosphate <=> 3-Phospho-D-glyceroyl phosphate + H+ + NADH | cytosol | 1.2.1.12, 1.2.1.59 | HGAM_RS11285 | -
Phosphoglycerate Kinase | 3-Phospho-D-glycerate + ATP <=> 3-Phospho-D-glyceroyl phosphate + ADP | cytosol | 2.7.2.3 | HGAM_RS11290 | -
Fructose-Bisphosphatase | D-Fructose 1,6-bisphosphate + H2O => D-Fructose 6-phosphate + phosphate | cytosol | 3.1.3.11 | HGAM_RS07820 | -
Glucose-6-Phosphate Isomerase | D-Glucose 6-phosphate <=> D-Fructose 6-phosphate | cytosol | 5.3.1.9 | HGAM_RS11325 | -
phosphoglucomutase | beta D-Glucose 1-phosphate <=> beta-D-glucose 6-phosphate | cytosol | 5.4.2.2 | HGAM_RS03945 | -
pyruvate dehydrogenase (dihydrolipoamide dehydrogenase) | dihydrolipoamide + NAD+ => H+ + lipoamide + NADH | cytosol | 1.8.1.4 | HGAM_RS09830 or HGAM_RS00345 | -
Phosphoenolpyruvate Carboxykinase (GTP) | GTP + Oxaloacetate => CO2 + GDP + Phosphoenolpyruvate | cytosol | 4.1.1.32 | HGAM_RS02315 | -
Phosphofructokinase | ATP + D-Tagatose 6-phosphate => ADP + H+ + D-Tagatose 1,6-biphosphate | cytosol | 2.7.1.11 | HGAM_RS04050 | -
Phosphoglycerate Mutase | D-Glycerate 2-phosphate <=> 3-Phospho-D-glycerate | cytosol | 5.4.2.1, 5.4.2.11, 5.4.2.12 | HGAM_RS06410 | -
D-Glyceraldehyde:NAD+ Oxidoreductase Ec:1.2.1.3 | D-Glyceraldehyde + H2O + NAD+ <=> D-glycerate + 2 H+ + NADH | cytosol | 1.2.1.3 | HGAM_RS01625 or HGAM_RS06960 or HGAM_RS06690 | -

Genes: HGAM_RS05305, HGAM_RS01305, HGAM_RS12770, HGAM_RS14375, HGAM_RS09170, HGAM_RS07710, HGAM_RS06690, HGAM_RS06960, HGAM_RS01625, HGAM_RS07510, HGAM_RS05585, HGAM_RS07820, HGAM_RS11325, HGAM_RS05550, HGAM_RS11285, HGAM_RS09830, HGAM_RS00345, HGAM_RS02315, HGAM_RS04050, HGAM_RS11290, HGAM_RS06410, HGAM_RS03945, HGAM_RS15605, HGAM_RS11295